Glutathione metabolism - Planococcus versutus
KEGG pathway pll00480
Organism: Planococcus versutus (Prokaryotes > Bacteria > Bacilli > Planococcus)
Derived from the reference map by orthology, which does not show that the pathway is active here.
Class: Metabolism > Metabolism of other amino acids

[Reactions]
- L-Glutamate => gamma-L-Glutamyl-L-cysteine. ATP + L-Glutamate + L-Cysteine <=> ADP + Orthophosphate + gamma-L-Glutamyl-L-cysteine (R00894, EC 6.3.2.2). Catalysed by glutamate---cysteine ligase: I858_014350.
- 5-Oxoproline => L-Glutamate. ATP + 5-Oxoproline + 2 H2O <=> ADP + Orthophosphate + L-Glutamate (R00251, EC 3.5.2.9). Catalysed by 5-oxoprolinase (ATP-hydrolysing) subunit A: I858_006585.
- Glutathione => Glutathione disulfide. Hydrogen peroxide + 2 Glutathione <=> Glutathione disulfide + 2 H2O (R00274, EC 1.11.1.9). Catalysed by glutathione peroxidase: I858_008385, I858_009005.
- Glutathione => Cys-Gly + L-Glutamate. Glutathione + H2O <=> Cys-Gly + L-Glutamate (R00494, EC 3.4.19.13). Catalysed by gamma-glutamyltranspeptidase / glutathione hydrolase: I858_004160, I858_010060.
- Cys-Gly => Glycine + L-Cysteine. Cys-Gly + H2O <=> L-Cysteine + Glycine (R00899, EC 3.4.11.1). Catalysed by leucyl aminopeptidase: I858_002195.
- Glutathione + L-Amino acid => (5-L-Glutamyl)-L-amino acid + Cys-Gly. Glutathione + L-Amino acid <=> Cys-Gly + (5-L-Glutamyl)-L-amino acid (R01262, EC 2.3.2.2). Catalysed by gamma-glutamyltranspeptidase / glutathione hydrolase: I858_004160, I858_010060.
- R-S-Glutathione => R-S-Cysteinylglycine + L-Glutamate. R-S-Glutathione + H2O <=> R-S-Cysteinylglycine + L-Glutamate (R03916, EC 2.3.2.2). Catalysed by gamma-glutamyltranspeptidase / glutathione hydrolase: I858_004160, I858_010060.
- R-S-Cysteinylglycine => S-Substituted L-cysteine + Glycine. R-S-Cysteinylglycine + H2O <=> S-Substituted L-cysteine + Glycine (R04951, EC 3.4.11.1). Catalysed by leucyl aminopeptidase: I858_002195.
- NADP+ => NADPH. Isocitrate + NADP+ <=> 2-Oxoglutarate + CO2 + NADPH + H+ (R00267, EC 1.1.1.42). Catalysed by isocitrate dehydrogenase: I858_001340.
- NADP+ => NADPH. 6-Phospho-D-gluconate + NADP+ <=> D-Ribulose 5-phosphate + CO2 + NADPH + H+ (R01528, EC 1.1.1.44). Catalysed by 6-phosphogluconate dehydrogenase: I858_008210.
- Putrescine => Spermidine. S-Adenosylmethioninamine + Putrescine <=> 5'-Methylthioadenosine + Spermidine (R01920, EC 2.5.1.16). Catalysed by spermidine synthase: I858_010550.
- Cadaverine => Aminopropylcadaverine. S-Adenosylmethioninamine + Cadaverine <=> 5'-Methylthioadenosine + Aminopropylcadaverine (R08359, EC 2.5.1.16). Catalysed by spermidine synthase: I858_010550.
